Organism: Bordetella genomosp. 13. Proteins placed by automatic annotation (unreviewed entries).

Member: cytochrome-c oxidase (EC 7.1.1.9). Genes: CAL15_01070 (A0A1W6Z8D4), CAL15_11705 (A0A1W6ZCL3), CAL15_17895 (A0A1W6ZFA9)
  4 Fe(II)-[cytochrome c] + O2 + 8 H(+)(in) = 4 Fe(III)-[cytochrome c] + 2 H2O + 4 H(+)(out) [RHEA:11436]
Other members. Genes: CAL15_11720 (A0A1W6ZCK1)

Pathway: oxidative phosphorylation (energy metabolism) in Bordetella genomosp. 13.
